# RNA polymerase - Bos taurus (cow)
KEGG pathway bta03020
Organism: Bos taurus (cow) (Eukaryotes > Animals > Mammals > Artiodactyla)
The steps and any description are KEGG's general ones. This genome's genes are matched to them by orthology.
Class: Genetic Information Processing > Transcription

Genes:
- POLR1A (536316): DNA-directed RNA polymerase I subunit RPA1 [K02999; EC 2.7.7.6]
- POLR1H (535288): DNA-directed RNA polymerase I subunit RPA12 [K03000]
- POLR1B (282342): DNA-directed RNA polymerase I subunit RPA2 [K03002; EC 2.7.7.6]
- POLR1F (512375): DNA-directed RNA polymerase I subunit RPA43 [K03004]
- POLR1E (511587): DNA-directed RNA polymerase I subunit RPA49 [K03005]
- POLR2A (282312): DNA-directed RNA polymerase II subunit RPB1 [K03006; EC 2.7.7.6]
- POLR2L (617375): DNA-directed RNA polymerases I, II, and III subunit RPABC5 [K03007]
- POLR2J (540428): DNA-directed RNA polymerase II subunit RPB11 [K03008]
- POLR2K (614776): DNA-directed RNA polymerases I, II, and III subunit RPABC4 [K03009]
- POLR2B (538184): DNA-directed RNA polymerase II subunit RPB2 [K03010; EC 2.7.7.6]
- POLR2C (504452): DNA-directed RNA polymerase II subunit RPB3 [K03011]
- POLR2D (617422): DNA-directed RNA polymerase II subunit RPB4 [K03012]
- POLR2E (512971): DNA-directed RNA polymerases I, II, and III subunit RPABC1 [K03013]
- POLR2F (534232): DNA-directed RNA polymerases I, II, and III subunit RPABC2 [K03014]
- POLR2G (526320): DNA-directed RNA polymerase II subunit RPB7 [K03015]
- POLR2H (505599): DNA-directed RNA polymerases I, II, and III subunit RPABC3 [K03016]
- POLR2I (614472): DNA-directed RNA polymerase II subunit RPB9 [K03017]
- POLR3A (540308): DNA-directed RNA polymerase III subunit RPC1 [K03018; EC 2.7.7.6]
- POLR3K (618296): DNA-directed RNA polymerase III subunit RPC11 [K03019]
- POLR1D (539061): DNA-directed RNA polymerases I and III subunit RPAC2 [K03020]
- POLR3B (540839): DNA-directed RNA polymerase III subunit RPC2 [K03021; EC 2.7.7.6]
- POLR3H (767843): DNA-directed RNA polymerase III subunit RPC8 [K03022]
- POLR3C (507314): DNA-directed RNA polymerase III subunit RPC3 [K03023]
- POLR3GL (505641): DNA-directed RNA polymerase III subunit RPC7 [K03024]
- POLR3G (613778): DNA-directed RNA polymerase III subunit RPC7 [K03024]
- POLR3F (529410): DNA-directed RNA polymerase III subunit RPC6 [K03025]
- POLR3D (508049): DNA-directed RNA polymerase III subunit RPC4 [K03026]
- POLR1C (516337): DNA-directed RNA polymerases I and III subunit RPAC1 [K03027]
- POLR3E (100140537): DNA-directed RNA polymerase III subunit RPC5 [K14721]
- POLR2M (100125877): DNA-directed RNA polymerase II subunit GRINL1A [K21987]
- 112441635: DNA-directed RNA polymerase III subunit RPC9 [K25304]
- CRCP (507533): DNA-directed RNA polymerase III subunit RPC9 [K25304]
- POLR1G (617937): DNA-directed RNA polymerase I subunit RPA34 [K25436]
